Pyridoxine 5'-phosphate biosynthesis in Komagataeibacter melaceti

Class: Cofactor biosynthesis. Proteins placed by automatic annotation (unreviewed entries).

Sub-pathway: pyridoxine 5'-phosphate from D-erythrose 4-phosphate
Step 4 of 5: 4-hydroxythreonine-4-phosphate dehydrogenase (EC 1.1.1.262). Genes: pdxA (DY926_14585, A0A371YX27)
  4-(phosphooxy)-L-threonine + NAD(+) = 3-amino-2-oxopropyl phosphate + CO2 + NADH [RHEA:32275]
Step 5 of 5: pyridoxine 5'-phosphate synthase (EC 2.6.99.2). Genes: pdxJ (DY926_14590, A0A371YX12)
  3-amino-2-oxopropyl phosphate + 1-deoxy-D-xylulose 5-phosphate = pyridoxine 5'-phosphate + phosphate + 2 H2O + H(+) [RHEA:15265]
